UMP biosynthesis via de novo pathway in Spiribacter salinus M19-40

Class: Pyrimidine metabolism. Proteins placed by automatic annotation (unreviewed entries).

Sub-pathway: (S)-dihydroorotate from bicarbonate
Step 1 of 3: carbamoyl-phosphate synthase (glutamine-hydrolyzing) (EC 6.3.5.5); glutaminase (EC 3.5.1.2). Genes: carA (SPISAL_03050, R4V405)
  hydrogencarbonate + L-glutamine + 2 ATP + H2O = carbamoyl phosphate + L-glutamate + 2 ADP + phosphate + 2 H(+) [RHEA:18633]
  L-glutamine + H2O = L-glutamate + NH4(+) [RHEA:15889]
Step 1 of 3: carbamoyl-phosphate synthase (glutamine-hydrolyzing) (EC 6.3.5.5); carbamoyl-phosphate synthase (ammonia) (EC 6.3.4.16). Genes: carB (SPISAL_03055, R4V6Q6)
  hydrogencarbonate + L-glutamine + 2 ATP + H2O = carbamoyl phosphate + L-glutamate + 2 ADP + phosphate + 2 H(+) [RHEA:18633]
  hydrogencarbonate + NH4(+) + 2 ATP = carbamoyl phosphate + 2 ADP + phosphate + 2 H(+) [RHEA:18029]
Step 2 of 3: aspartate carbamoyltransferase (EC 2.1.3.2). Genes: pyrB (SPISAL_01625, R4V332)
  carbamoyl phosphate + L-aspartate = N-carbamoyl-L-aspartate + phosphate + H(+) [RHEA:20013]
Step 3 of 3: dihydroorotase (EC 3.5.2.3). Genes: pyrC (SPISAL_02460, R4VJ32)
  (S)-dihydroorotate + H2O = N-carbamoyl-L-aspartate + H(+) [RHEA:24296]

Sub-pathway: orotate from (S)-dihydroorotate (quinone route)
Step 1 of 1: dihydroorotate dehydrogenase (quinone) (EC 1.3.5.2). Genes: pyrD (SPISAL_04300, R4V4S9)
  (S)-dihydroorotate + a quinone = orotate + a quinol [RHEA:30187]

Sub-pathway: UMP from orotate
Step 1 of 2: orotate phosphoribosyltransferase (EC 2.4.2.10). Genes: pyrE (SPISAL_01035, R4VDB7)
  orotidine 5'-phosphate + diphosphate = orotate + 5-phospho-alpha-D-ribose 1-diphosphate [RHEA:10380]
Step 2 of 2: orotidine-5'-phosphate decarboxylase (EC 4.1.1.23). Genes: pyrF (SPISAL_03405, R4V701)
  orotidine 5'-phosphate + H(+) = UMP + CO2 [RHEA:11596]
